CDP-diacylglycerol biosynthesis in Galbula dea

Class: Phospholipid metabolism. Proteins placed by automatic annotation (unreviewed entries).

Sub-pathway: CDP-diacylglycerol from sn-glycerol 3-phosphate
Step 3 of 3: phosphatidate cytidylyltransferase (EC 2.7.7.41). Genes: Cds1 (GALDEA_R10461, A0A7K9TI34)
  a 1,2-diacyl-sn-glycero-3-phosphate + CTP + H(+) = a CDP-1,2-diacyl-sn-glycerol + diphosphate [RHEA:16229]
  1-octadecanoyl-2-(5Z,8Z,11Z,14Z-eicosatetraenoyl)-sn-glycero-3-phosphate + CTP + H(+) = 1-octadecanoyl-2-(5Z,8Z,11Z,14Z-eicosatetraenoyl)-sn-glycero-3-cytidine-5'-diphosphate + diphosphate [RHEA:45648]
  1-octadecanoyl-2-(9Z,12Z-octadecadienoyl)-sn-glycero-3-phosphate + CTP + H(+) = 1-octadecanoyl-2-(9Z,12Z-octadecadienoyl)-sn-glycero-3-cytidine-5'-diphosphate + diphosphate [RHEA:45660]
  1-octadecanoyl-2-(9Z-octadecenoyl)-sn-glycero-3-phosphate + CTP + H(+) = 1-octadecanoyl-2-(9Z-octadecenoyl)-sn-glycero-3-cytidine-5'-diphosphate + diphosphate [RHEA:45664]
  1,2-di-(5Z,8Z,11Z,14Z)-eicosatetraenoyl-sn-glycero-3-phosphate + CTP + H(+) = 1,2-di-(5Z,8Z,11Z,14Z-eicosatetraenoyl)-sn-glycero-3-cytidine-5'-diphosphate + diphosphate [RHEA:45656]
  1,2-di-(9Z,12Z-octadecadienoyl)-sn-glycero-3-phosphate + CTP + H(+) = 1,2-di-(9Z,12Z-octadecadienoyl)-sn-glycero-3-cytidine-5'-diphosphate + diphosphate [RHEA:45672]
  1,2-di-(9Z-octadecenoyl)-sn-glycero-3-phosphate + CTP + H(+) = 1,2-di-(9Z-octadecenoyl)-sn-glycero-3-cytidine-5'-diphosphate + diphosphate [RHEA:45676]
  1-hexadecanoyl-2-(5Z,8Z,11Z,14Z-eicosatetraenoyl)-sn-glycero-3-phosphate + CTP + H(+) = 1-hexadecanoyl-2-(5Z,8Z,11Z,14Z-eicosatetraenoyl)-sn-glycero-3-cytidine-5'-diphosphate + diphosphate [RHEA:45652]
  1-octadecanoyl-2-(4Z,7Z,10Z,13Z,16Z,19Z-docosahexaenoyl)-sn-glycero-3-phosphate + CTP + H(+) = 1-octadecanoyl-2-(4Z,7Z,10Z,13Z,16Z,19Z-docosahexaenoyl)-sn-glycero-3-cytidine-5'-diphosphate + diphosphate [RHEA:45668]
Step 3 of 3: phosphatidate cytidylyltransferase (EC 2.7.7.41). Genes: Cds2 (GALDEA_R05067, A0A7K9TIY9)
  a 1,2-diacyl-sn-glycero-3-phosphate + CTP + H(+) = a CDP-1,2-diacyl-sn-glycerol + diphosphate [RHEA:16229]
  1,2-di-(5Z,8Z,11Z,14Z)-eicosatetraenoyl-sn-glycero-3-phosphate + CTP + H(+) = 1,2-di-(5Z,8Z,11Z,14Z-eicosatetraenoyl)-sn-glycero-3-cytidine-5'-diphosphate + diphosphate [RHEA:45656]
  1-octadecanoyl-2-(9Z,12Z-octadecadienoyl)-sn-glycero-3-phosphate + CTP + H(+) = 1-octadecanoyl-2-(9Z,12Z-octadecadienoyl)-sn-glycero-3-cytidine-5'-diphosphate + diphosphate [RHEA:45660]
  1,2-di-(9Z,12Z-octadecadienoyl)-sn-glycero-3-phosphate + CTP + H(+) = 1,2-di-(9Z,12Z-octadecadienoyl)-sn-glycero-3-cytidine-5'-diphosphate + diphosphate [RHEA:45672]
  1-octadecanoyl-2-(9Z-octadecenoyl)-sn-glycero-3-phosphate + CTP + H(+) = 1-octadecanoyl-2-(9Z-octadecenoyl)-sn-glycero-3-cytidine-5'-diphosphate + diphosphate [RHEA:45664]
  1-octadecanoyl-2-(5Z,8Z,11Z,14Z-eicosatetraenoyl)-sn-glycero-3-phosphate + CTP + H(+) = 1-octadecanoyl-2-(5Z,8Z,11Z,14Z-eicosatetraenoyl)-sn-glycero-3-cytidine-5'-diphosphate + diphosphate [RHEA:45648]
  1-octadecanoyl-2-(4Z,7Z,10Z,13Z,16Z,19Z-docosahexaenoyl)-sn-glycero-3-phosphate + CTP + H(+) = 1-octadecanoyl-2-(4Z,7Z,10Z,13Z,16Z,19Z-docosahexaenoyl)-sn-glycero-3-cytidine-5'-diphosphate + diphosphate [RHEA:45668]
  1-hexadecanoyl-2-(5Z,8Z,11Z,14Z-eicosatetraenoyl)-sn-glycero-3-phosphate + CTP + H(+) = 1-hexadecanoyl-2-(5Z,8Z,11Z,14Z-eicosatetraenoyl)-sn-glycero-3-cytidine-5'-diphosphate + diphosphate [RHEA:45652]
  1,2-di-(9Z-octadecenoyl)-sn-glycero-3-phosphate + CTP + H(+) = 1,2-di-(9Z-octadecenoyl)-sn-glycero-3-cytidine-5'-diphosphate + diphosphate [RHEA:45676]

Not placed at a step:
Other members. Genes: Tamm41 (GALDEA_R01593, A0A7K9TJ01)
